Organism: Exophiala dermatitidis NIH/UT8656. Proteins placed by automatic annotation (unreviewed entries).

Sub-pathway: UMP from uridine
Step 1 of 1: uridine/cytidine kinase (EC 2.7.1.48). Genes: HMPREF1120_07338 (H6C6K0)
  cytidine + ATP = CMP + ADP + H(+) [RHEA:24674]
  uridine + ATP = UMP + ADP + H(+) [RHEA:16825]

Pathway: UMP biosynthesis via salvage pathway (pyrimidine metabolism) in Exophiala dermatitidis NIH/UT8656.
